# RNA processing > pre-mRNA splicing > U2-type-intron-specific major spliceosome > U4/U6 small nuclear ribonucleoprotein particle (snRNP)

Organism: Zostera marina
Source: MapMan bin assignment (PLAZA 5.0)

RNA processing > pre-mRNA splicing > U2-type-intron-specific major spliceosome > U4/U6 small nuclear ribonucleoprotein particle (snRNP) > protein factor (PRPF3) (1):
- Zosma01g21800

RNA processing > pre-mRNA splicing > U2-type-intron-specific major spliceosome > U4/U6 small nuclear ribonucleoprotein particle (snRNP) > protein factor (PRPF4) (1):
Zosma05g18040

RNA processing > pre-mRNA splicing > U2-type-intron-specific major spliceosome > U4/U6 small nuclear ribonucleoprotein particle (snRNP) > protein factor (PRPF31) (1):
Zosma01g42020

RNA processing > pre-mRNA splicing > U2-type-intron-specific major spliceosome > U4/U6 small nuclear ribonucleoprotein particle (snRNP) > protein factor (NHP2L1/SNU13) (2):
Zosma03g29330, Zosma05g29620

Identifier: 16.2.1.3
Parent bin: RNA processing > pre-mRNA splicing > U2-type-intron-specific major spliceosome
Child terms with annotated genes: RNA processing > pre-mRNA splicing > U2-type-intron-specific major spliceosome > U4/U6 small nuclear ribonucleoprotein particle (snRNP) > protein factor (PRPF3) (1); RNA processing > pre-mRNA splicing > U2-type-intron-specific major spliceosome > U4/U6 small nuclear ribonucleoprotein particle (snRNP) > protein factor (PRPF4) (1); RNA processing > pre-mRNA splicing > U2-type-intron-specific major spliceosome > U4/U6 small nuclear ribonucleoprotein particle (snRNP) > protein factor (PRPF31) (1); RNA processing > pre-mRNA splicing > U2-type-intron-specific major spliceosome > U4/U6 small nuclear ribonucleoprotein particle (snRNP) > protein factor (NHP2L1/SNU13) (2)
